KBase model GCF_000020065.1: Fatty Acid Degradation
Organism: Metamycoplasma arthritidis 158L3-1
3 reactions.
The model file names no subsystems; reactions are grouped by the subsystem or pathway that their identifiers have in BiGG, VMH, KEGG or MetaCyc, so a group may be only a fragment of its pathway.

- 6 NADH + 7 Acetyl-CoA + 5 H2O2 + 7 H+ => 6 H2O + 6 NAD + 5 O2 + 6 CoA + Tetradecenoyl-CoA in the cytosol. Fatty acid oxidation (double bond on odd num. carbon), peroxisomal, no gene assigned.
- 2 Acetyl-CoA => CoA + Acetoacetyl-CoA in the cytosol. Acetyl-CoA:acetyl-CoA C-acetyltransferase (EC 2.3.1.9), no gene assigned. KEGG R00238.
- 8 NADH + 9 Acetyl-CoA + 7 H2O2 + 9 H+ => 8 H2O + 8 NAD + 7 O2 + 8 CoA + Octadecenoyl-CoA in the cytosol. Fatty acid oxidation (double bond on odd num. carbon), peroxisomal, no gene assigned.